AGORA2 Lachnospiraceae nov ERR1204064: Pentose phosphate pathway
Organism: Lachnospiraceae nov ERR1204064
17 reactions and 19 genes.
Reactions are grouped by the subsystem they have in other AGORA2 strains.

reaction | equation | compartment | EC | gene rule | PMID
2-dehydro-3-deoxy-D-gluconate-6-phosphate | 2-Dehydro-3-deoxy-D-gluconate 6-phosphate <-> Glyceraldehyde 3-phosphate + Pyruvate | cytoplasm | 4.1.2.14 | ERR1204064.contigs.RAST.CDS.1839 and ERR1204064.contigs.RAST.CDS.1839 | -
2-Deoxy-D-ribose-5-phosphate acetaldehyde-lyase | 2-deoxy-D-ribose 5-phosphate(2-) <-> Acetaldehyde + Glyceraldehyde 3-phosphate | cytoplasm | 4.1.2.4 | ERR1204064.contigs.RAST.CDS.3386 | -
Transaldolase | Glyceraldehyde 3-phosphate + Sedoheptulose 7-phosphate <-> D-Erythrose 4-phosphate + D-Fructose 6-phosphate | cytoplasm | 2.2.1.2 | ERR1204064.contigs.RAST.CDS.882 | -
Sedoheptulose 1,7-bisphosphate D-glyceraldehyde-3-phosphate-lyase | Sedoheptulose 1,7-bisphosphate <-> Dihydroxyacetone phosphate + D-Erythrose 4-phosphate | cytoplasm | 4.1.2.13 | ERR1204064.contigs.RAST.CDS.442 | -
Transketolase | D-Erythrose 4-phosphate + D-xylulose 5-phosphate(2-) <-> D-Fructose 6-phosphate + Glyceraldehyde 3-phosphate | cytoplasm | 2.2.1.1 | ERR1204064.contigs.RAST.CDS.1083 or ERR1204064.contigs.RAST.CDS.1082 | -
Transketolase | alpha-D-Ribose 5-phosphate + D-xylulose 5-phosphate(2-) <-> Glyceraldehyde 3-phosphate + Sedoheptulose 7-phosphate | cytoplasm | 2.2.1.1 | ERR1204064.contigs.RAST.CDS.1083 or ERR1204064.contigs.RAST.CDS.1082 | -
ATPSedoheptulose 7-phosphate 1-phosphotransferase | ATP + Sedoheptulose 7-phosphate -> ADP + proton + Sedoheptulose 1,7-bisphosphate | cytoplasm | 2.7.1.11 | ERR1204064.contigs.RAST.CDS.2348 or ERR1204064.contigs.RAST.CDS.191 | -
gluconokinase | ATP + D-gluconate -> 6-Phospho-D-gluconate + ADP + proton | cytoplasm | 2.7.1.12 | ERR1204064.contigs.RAST.CDS.2520 | -
6-Phosphogluconolactonase | 6-phospho-D-glucono-1,5-lactone + Water -> 6-Phospho-D-gluconate + proton | cytoplasm | 3.1.1.31 | ERR1204064.contigs.RAST.CDS.1093 or ERR1204064.contigs.RAST.CDS.3906 | -
Phosphopentomutase | alpha-D-Ribose 1-phosphate <-> alpha-D-Ribose 5-phosphate | cytoplasm | 5.4.2.-, 5.4.2.2, 5.4.2.7 | ERR1204064.contigs.RAST.CDS.3560 | -
Phosphoribosylpyrophosphate Synthetase | ATP + alpha-D-Ribose 5-phosphate <-> AMP + proton + 5-Phospho-alpha-D-ribose 1-diphosphate | cytoplasm | 2.7.6.1 | ERR1204064.contigs.RAST.CDS.1641 or ERR1204064.contigs.RAST.CDS.3888 | -
Ribose-5-Phosphate Isomerase | alpha-D-Ribose 5-phosphate <-> D-ribulose 5-phosphate(2-) | cytoplasm | 5.3.1.6 | ERR1204064.contigs.RAST.CDS.1298 | -
Ribulose 5-Phosphate 3-Epimerase | D-ribulose 5-phosphate(2-) <-> D-xylulose 5-phosphate(2-) | cytoplasm | 5.1.3.1 | ERR1204064.contigs.RAST.CDS.1099 | -
D-Ribulokinase | ATP + D-ribulose -> ADP + proton + D-ribulose 5-phosphate(2-) | cytoplasm | 2.7.1.47 | ERR1204064.contigs.RAST.CDS.1433 or ERR1204064.contigs.RAST.CDS.1080 | -
L-ribulokinase (L-ribulose) | ATP + L-Ribulose -> ADP + proton + L-Ribulose 5-phosphate | cytoplasm | 2.7.1.16 | ERR1204064.contigs.RAST.CDS.1433 or ERR1204064.contigs.RAST.CDS.1080 | -
Xylulokinase | ATP + D-xylulose -> ADP + proton + D-xylulose 5-phosphate(2-) | cytoplasm | 2.7.1.17 | ERR1204064.contigs.RAST.CDS.1650 | -
2-Deoxy-D-Ribose 1-Phosphate 1, 5-Phosphomutase Ec:5.4.2.7 | 2-Deoxy-D-ribose 1-phosphate <-> 2-deoxy-D-ribose 5-phosphate(2-) | cytoplasm | 5.4.2.7 | ERR1204064.contigs.RAST.CDS.3560 | -